Organism: Setaria italica
Source: PlantRegMap
Method: promoter scan with the factor's binding motif, no further support

Genes with the motif in their promoter (373):
Seita.5G179300, Seita.3G249100, Seita.6G043700, Seita.6G001800, Seita.2G023000, Seita.2G248700, Seita.1G219400, Seita.5G233800, Seita.5G091500, Seita.2G068200, Seita.9G293000, Seita.1G012900, Seita.4G047000, Seita.7G172000, Seita.5G400400, Seita.5G305700, Seita.3G007800, Seita.3G033100, Seita.3G322100, Seita.2G192100, Seita.4G236900, Seita.5G176700, Seita.1G184800, Seita.9G454900, Seita.9G173900,
Seita.1G307400, Seita.8G004900, Seita.1G150100, Seita.9G233900, Seita.5G160800, Seita.5G163000, Seita.2G170500, Seita.3G232800, Seita.3G224400, Seita.1G350400, Seita.6G178800, Seita.9G038600, Seita.7G098600, Seita.1G092800, Seita.8G251900, Seita.1G035900, Seita.9G302300, Seita.3G313600, Seita.8G251500, Seita.4G173500, Seita.4G127000, Seita.4G130200, Seita.6G099500, Seita.4G089200, Seita.4G030700,
Seita.8G245500, Seita.9G161200, Seita.3G315700, Seita.5G135300, Seita.9G447700, Seita.1G253300, Seita.9G280400, Seita.3G169600, Seita.3G279600, Seita.3G172500, Seita.5G089800, Seita.8G210100, Seita.2G006500, Seita.3G325300, Seita.7G032700, Seita.1G097500, Seita.2G136000, Seita.2G041500, Seita.9G432400, Seita.7G287200, Seita.6G101300, Seita.8G030400, Seita.3G325000, Seita.5G261600, Seita.9G374300,
Seita.4G152900, Seita.7G139300, Seita.7G245200, Seita.4G011200, Seita.6G049200, Seita.4G249400, Seita.8G091000, Seita.7G087500, Seita.2G298200, Seita.2G430500, Seita.2G134300, Seita.5G061600, Seita.7G194900, Seita.8G027700, Seita.6G107300, Seita.2G181300, Seita.5G277600, Seita.7G178400, Seita.7G211900, Seita.3G138600, Seita.3G284600, Seita.7G221800, Seita.5G179200, Seita.3G320100, Seita.9G063500,
Seita.9G549500, Seita.9G404500, Seita.4G147900, Seita.5G132900, Seita.9G140900, Seita.3G133300, Seita.6G153200, Seita.1G120600, Seita.5G278700, Seita.5G181400, Seita.4G128600, Seita.9G202200, Seita.5G179400, Seita.7G026500, Seita.9G006700, Seita.9G514800, Seita.4G026100, Seita.6G026000, Seita.5G131500, Seita.9G517600, Seita.5G240200, Seita.5G055300, Seita.5G137500, Seita.4G056900, Seita.1G136000,
Seita.4G179000, Seita.5G214600, Seita.7G196600, Seita.4G217000, Seita.1G010000, Seita.2G287200, Seita.1G092000, Seita.3G297300, Seita.4G055000, Seita.8G246800, Seita.5G372500, Seita.3G047500, Seita.9G395800, Seita.8G054900, Seita.8G164000, Seita.9G299100, Seita.9G102700, Seita.3G339700, Seita.8G044100, Seita.5G077100, Seita.1G306300, Seita.3G184800, Seita.2G111500, Seita.8G196500, Seita.4G096800,
Seita.9G564400, Seita.9G438300, Seita.1G219300, Seita.3G219500, Seita.5G091900, Seita.9G292900, Seita.3G401200, Seita.9G337800, Seita.4G246800, Seita.8G199800, Seita.9G196300, Seita.2G360100, Seita.4G233500, Seita.6G236000, Seita.9G497300, Seita.1G309800, Seita.9G438200, Seita.6G106700, Seita.6G118300, Seita.1G335600, Seita.7G025200, Seita.9G061300, Seita.2G100800, Seita.6G136000, Seita.1G218000,
Seita.6G070400, Seita.5G068700, Seita.8G135100, Seita.5G383600, Seita.4G218100, Seita.6G250300, Seita.3G299900, Seita.9G266300, Seita.3G100200, Seita.2G395500, Seita.7G184000, Seita.3G213500, Seita.4G043800, Seita.1G184900, Seita.4G152300, Seita.6G250400, Seita.3G164200, Seita.5G471000, Seita.9G322800, Seita.5G267600, Seita.3G066100, Seita.1G289500, Seita.3G142100, Seita.9G460300, Seita.J028300,
Seita.1G200600, Seita.8G073300, Seita.5G370800, Seita.3G392000, Seita.2G256300, Seita.9G386300, Seita.1G071100, Seita.2G316000, Seita.9G480800, Seita.8G008900, Seita.5G180800, Seita.4G078600, Seita.6G079500, Seita.1G004200, Seita.2G116600, Seita.8G118500, Seita.4G061800, Seita.8G167700, Seita.2G134200, Seita.4G249500, Seita.J022900, Seita.2G015600, Seita.9G015700, Seita.5G442000, Seita.2G206000,
Seita.5G100600, Seita.9G535200, Seita.8G186100, Seita.3G313800, Seita.8G159300, Seita.4G227000, Seita.8G098200, Seita.5G024400, Seita.5G420500, Seita.2G384900, Seita.5G092400, Seita.9G311300, Seita.1G309900, Seita.8G212800, Seita.6G191200, Seita.4G029900, Seita.6G205000, Seita.9G291800, Seita.3G061300, Seita.2G219300, Seita.3G042100, Seita.7G319100, Seita.4G078000, Seita.3G244500, Seita.7G014200,
Seita.9G275600, Seita.9G307300, Seita.5G092300, Seita.2G084000, Seita.9G484800, Seita.5G262500, Seita.3G106700, Seita.1G103200, Seita.5G457900, Seita.4G185100, Seita.5G262800, Seita.9G392200, Seita.4G125900, Seita.1G014500, Seita.5G326000, Seita.1G302100, Seita.2G175600, Seita.5G109600, Seita.7G103300, Seita.1G364500, Seita.9G171700, Seita.8G196600, Seita.9G416300, Seita.1G307500, Seita.5G455000,
Seita.4G055800, Seita.7G108500, Seita.6G116100, Seita.8G215900, Seita.5G161500, Seita.2G224900, Seita.6G097700, Seita.4G147600, Seita.9G246400, Seita.5G236800, Seita.1G193500, Seita.6G042400, Seita.2G279000, Seita.9G397700, Seita.3G018000, Seita.2G249800, Seita.3G233100, Seita.7G291500, Seita.6G106000, Seita.9G356000, Seita.7G306000, Seita.2G312600, Seita.1G330400, Seita.5G055900, Seita.5G350900,
Seita.3G241200, Seita.9G286400, Seita.3G378700, Seita.6G152400, Seita.6G214500, Seita.9G455300, Seita.9G067000, Seita.9G092800, Seita.5G255700, Seita.9G265700, Seita.1G377500, Seita.2G249700, Seita.9G146300, Seita.7G025600, Seita.6G147000, Seita.6G194400, Seita.8G227300, Seita.1G363600, Seita.7G269600, Seita.4G059000, Seita.1G279500, Seita.3G311000, Seita.5G131800, Seita.7G052200, Seita.7G024900,
Seita.1G256400, Seita.2G316100, Seita.5G422400, Seita.5G198200, Seita.9G356600, Seita.2G387000, Seita.6G232400, Seita.9G545400, Seita.3G374100, Seita.3G195400, Seita.2G151000, Seita.1G025700, Seita.2G243400, Seita.6G141200, Seita.9G371300, Seita.3G162400, Seita.9G125300, Seita.2G066300, Seita.6G001700, Seita.J031000, Seita.4G068200, Seita.9G510900, Seita.3G092400, Seita.3G295500, Seita.8G170500,
Seita.3G126200, Seita.1G014400, Seita.7G278300, Seita.2G332600, Seita.6G078400, Seita.7G309400, Seita.9G510400, Seita.5G273000, Seita.2G339600, Seita.3G339600, Seita.7G061000, Seita.7G156400, Seita.3G056700, Seita.8G048000, Seita.9G298600, Seita.8G071100, Seita.5G252200, Seita.7G257200, Seita.1G003200, Seita.5G375600, Seita.8G229800, Seita.3G394400, Seita.4G101700

Regulon: Seita.7G255800 targets
